Glycogen biosynthesis in Anopheles farauti

Class: Glycan biosynthesis. Proteins placed by automatic annotation (unreviewed entries).

Member: glycogen(starch) synthase (EC 2.4.1.11). Genes: AFAF007997 (A0A182QDI6)
  [(1->4)-alpha-D-glucosyl](n) + UDP-alpha-D-glucose = [(1->4)-alpha-D-glucosyl](n+1) + UDP + H(+) [RHEA:18549]
Member: UTP--glucose-1-phosphate uridylyltransferase (EC 2.7.7.9). Genes: AFAF014928 (A0A182QQM1)
  alpha-D-glucose 1-phosphate + UTP + H(+) = UDP-alpha-D-glucose + diphosphate [RHEA:19889]
